XMP biosynthesis via de novo pathway in Nakamurella alba

Class: Purine metabolism. Proteins placed by automatic annotation (unreviewed entries).

Sub-pathway: XMP from IMP
Step 1 of 1: IMP dehydrogenase (EC 1.1.1.205). Genes: guaB (GIS00_10280, A0A7K1FJM5)
  IMP + NAD(+) + H2O = XMP + NADH + H(+) [RHEA:11708]
